Carbohydrates and related molecules in Massiliomicrobiota timonensis An13
Subsystem of EMBL GEMs Massiliomicrobiota timonensis An13, a genome-scale metabolic model of Massiliomicrobiota timonensis An13. It holds 6 reactions and 4 genes.
The model file names no subsystems; reactions are grouped by the subsystem or pathway that their identifiers have in BiGG, VMH, KEGG or MetaCyc, so a group may be only a fragment of its pathway.

reaction | equation | compartment | EC | gene rule | PMID
Beta glucosidase  cellobiose | H2O + Cellobiose => 2 D-Glucose | extracellular space | 3.2.1.21, 3.2.1.74 | WP_087243612.1 | -
Beta glucosidase  methyl alpha D glucoside | H2O + Alpha Methyl D glucoside => D-Glucose + Methanol | extracellular space | 3.2.1.21 | WP_087243612.1 | -
Beta glucosidase | H2O + Beta Methylglucoside => D-Glucose + Methanol | extracellular space | 3.2.1.21 | WP_087243612.1 | -
Methyl cis aconitase | 2-Methylcitrate <=> Methylisocitrate | cytosol | - | - | -
Maltodextrin glucosidase  dextrin | 2 H2O + Dextrin => 2 D-Glucose | cytosol | - | WP_087357015.1 | -
Salicin 6 phosphate glucohydrolase | H2O + Salicin 6-phosphate => D-Glucose 6-phosphate + 2 Hydroxymethyl phenol | cytosol | 3.2.1.86 | WP_087357721.1 or WP_087359297.1 | -

Genes: WP_087243612.1, WP_087357015.1, WP_087357721.1, WP_087359297.1